TRNA-queuosine biosynthesis in Parenemella sanctibonifatiensis

Class: tRNA modification. Proteins placed by automatic annotation (unreviewed entries).

Member: tRNA-guanosine(34) preQ1 transglycosylase (EC 2.4.2.29). Genes: tgt (CGZ91_00150, A0A255EV14)
  7-aminomethyl-7-carbaguanine + guanosine(34) in tRNA = 7-aminomethyl-7-carbaguanosine(34) in tRNA + guanine [RHEA:24104]
